Organism: Collimonas arenae. Proteins placed by automatic annotation (unreviewed entries).

Sub-pathway: IMP from 5-formamido-1-(5-phospho-D-ribosyl)imidazole-4-carboxamide
Step 1 of 1: IMP cyclohydrolase (EC 3.5.4.10); phosphoribosylaminoimidazolecarboxamide formyltransferase (EC 2.1.2.3). Genes: purH (LT85_4503, A0A0A1FGG4), purH (CAter282_4043, A0A127QNL2)
  IMP + H2O = 5-formamido-1-(5-phospho-D-ribosyl)imidazole-4-carboxamide [RHEA:18445]
  (6R)-10-formyltetrahydrofolate + 5-amino-1-(5-phospho-beta-D-ribosyl)imidazole-4-carboxamide = 5-formamido-1-(5-phospho-D-ribosyl)imidazole-4-carboxamide + (6S)-5,6,7,8-tetrahydrofolate [RHEA:22192]

Sub-pathway: N(1)-(5-phospho-D-ribosyl)glycinamide from 5-phospho-alpha-D-ribose 1-diphosphate
Step 1 of 2: amidophosphoribosyltransferase (EC 2.4.2.14). Genes: purF (LT85_2740, A0A0A1FAX9), purF (CAter282_2526, A0A127PRF2)
  5-phospho-beta-D-ribosylamine + L-glutamate + diphosphate = 5-phospho-alpha-D-ribose 1-diphosphate + L-glutamine + H2O [RHEA:14905]
Step 2 of 2: phosphoribosylamine--glycine ligase (EC 6.3.4.13). Genes: purD (LT85_1194, A0A0A1FBX6), purD (CAter282_1019, A0A127QFN4)
  5-phospho-beta-D-ribosylamine + glycine + ATP = N(1)-(5-phospho-beta-D-ribosyl)glycinamide + ADP + phosphate + H(+) [RHEA:17453]

Sub-pathway: N(2)-formyl-N(1)-(5-phospho-D-ribosyl)glycinamide from N(1)-(5-phospho-D-ribosyl)glycinamide (10-formyl THF route)
Step 1 of 1: phosphoribosylglycinamide formyltransferase 1 (EC 2.1.2.2). Genes: purN (LT85_3541, A0A0A1FGC7), purN (CAter282_3243, A0A127QLT7)
  N(1)-(5-phospho-beta-D-ribosyl)glycinamide + (6R)-10-formyltetrahydrofolate = N(2)-formyl-N(1)-(5-phospho-beta-D-ribosyl)glycinamide + (6S)-5,6,7,8-tetrahydrofolate + H(+) [RHEA:15053]

Sub-pathway: N(2)-formyl-N(1)-(5-phospho-D-ribosyl)glycinamide from N(1)-(5-phospho-D-ribosyl)glycinamide (formate route)
Step 1 of 1: phosphoribosylglycinamide formyltransferase 2 (EC 6.3.1.21). Genes: purT (LT85_3378, A0A0A1FDC7), purT (CAter282_3076, A0A127QL64)
  N(1)-(5-phospho-beta-D-ribosyl)glycinamide + formate + ATP = N(2)-formyl-N(1)-(5-phospho-beta-D-ribosyl)glycinamide + ADP + phosphate + H(+) [RHEA:24829]

Sub-pathway: 5-amino-1-(5-phospho-D-ribosyl)imidazole from N(2)-formyl-N(1)-(5-phospho-D-ribosyl)glycinamide
Step 1 of 2: phosphoribosylformylglycinamidine synthase (EC 6.3.5.3). Genes: purL (LT85_2219, A0A0A1FEW4), purL (CAter282_1993, A0A127QIC7)
  N(2)-formyl-N(1)-(5-phospho-beta-D-ribosyl)glycinamide + L-glutamine + ATP + H2O = 2-formamido-N(1)-(5-O-phospho-beta-D-ribosyl)acetamidine + L-glutamate + ADP + phosphate + H(+) [RHEA:17129]
Step 2 of 2: phosphoribosylformylglycinamidine cyclo-ligase (EC 6.3.3.1). Genes: purM (LT85_4390, A0A0A1FFM8), purM (CAter282_3922, A0A127QNI6)
  2-formamido-N(1)-(5-O-phospho-beta-D-ribosyl)acetamidine + ATP = 5-amino-1-(5-phospho-beta-D-ribosyl)imidazole + ADP + phosphate + H(+) [RHEA:23032]

Sub-pathway: 5-amino-1-(5-phospho-D-ribosyl)imidazole-4-carboxylate from 5-amino-1-(5-phospho-D-ribosyl)imidazole (N5-CAIR route)
Step 1 of 2: 5-(carboxyamino)imidazole ribonucleotide synthase (EC 6.3.4.18). Genes: purK (LT85_4328, A0A0A1FG18), purK (CAter282_3857, A0A127QN52)
  5-amino-1-(5-phospho-beta-D-ribosyl)imidazole + hydrogencarbonate + ATP = 5-carboxyamino-1-(5-phospho-D-ribosyl)imidazole + ADP + phosphate + 2 H(+) [RHEA:19317]
Step 2 of 2: 5-(carboxyamino)imidazole ribonucleotide mutase (EC 5.4.99.18). Genes: purE (LT85_4329, A0A0A1FKN5), purE (CAter282_3858, A0A127QN93)
  5-carboxyamino-1-(5-phospho-D-ribosyl)imidazole + H(+) = 5-amino-1-(5-phospho-D-ribosyl)imidazole-4-carboxylate [RHEA:13193]

Sub-pathway: 5-amino-1-(5-phospho-D-ribosyl)imidazole-4-carboxamide from 5-amino-1-(5-phospho-D-ribosyl)imidazole-4-carboxylate
Step 1 of 2: phosphoribosylaminoimidazolesuccinocarboxamide synthase (EC 6.3.2.6). Genes: purC (LT85_4330, A0A0A1FFG1), purC (CAter282_3859, A0A127PV44)
  5-amino-1-(5-phospho-D-ribosyl)imidazole-4-carboxylate + L-aspartate + ATP = (2S)-2-[5-amino-1-(5-phospho-beta-D-ribosyl)imidazole-4-carboxamido]succinate + ADP + phosphate + 2 H(+) [RHEA:22628]
Step 2 of 2: adenylosuccinate lyase (EC 4.3.2.2). Genes: purB (CAter282_0735, A0A127QEQ5)
  N(6)-(1,2-dicarboxyethyl)-AMP = fumarate + AMP [RHEA:16853]
  (2S)-2-[5-amino-1-(5-phospho-beta-D-ribosyl)imidazole-4-carboxamido]succinate = 5-amino-1-(5-phospho-beta-D-ribosyl)imidazole-4-carboxamide + fumarate [RHEA:23920]
Step 2 of 2: adenylosuccinate lyase (EC 4.3.2.2). Genes: LT85_0846 (A0A0A1F640)
  (2S)-2-[5-amino-1-(5-phospho-beta-D-ribosyl)imidazole-4-carboxamido]succinate = 5-amino-1-(5-phospho-beta-D-ribosyl)imidazole-4-carboxamide + fumarate [RHEA:23920]
  N(6)-(1,2-dicarboxyethyl)-AMP = fumarate + AMP [RHEA:16853]

Sub-pathway: formate from 10-formyl-5,6,7,8-tetrahydrofolate
Step 1 of 1: formyltetrahydrofolate deformylase (EC 3.5.1.10). Genes: purU (LT85_3329, A0A0A1FHV0), purU (CAter282_3014, A0A127QL18)
  (6R)-10-formyltetrahydrofolate + H2O = (6S)-5,6,7,8-tetrahydrofolate + formate + H(+) [RHEA:19833]

Pathway: IMP biosynthesis via de novo pathway (purine metabolism) in Collimonas arenae.
